Clusters of the STRING functional association network
Organism: Nicotiana tabacum

Mixed, incl. LAIKA domain, and 5-adenylylsulfate reductase-like 4/6: LOC107777270, LOC107785847, LOC107799807, LOC107800845, LOC107802770
Flavonol metabolic process, and GDSL esterase/lipase GLIP1-5/GLL25: LOC107759621, LOC107778761, LOC107785414, LOC107797980, LOC107808719, LOC107816012
Mixed, incl. Prolyl 4-hydroxylase, and Anthocyanin biosynthesis: LOC107759129, LOC107759623, LOC107762701, LOC107765051, LOC107766012, LOC107768763, LOC107769382, LOC107769895, LOC107770127, LOC107776471, LOC107776930, LOC107777517, LOC107781220, LOC107781577, LOC107784132, LOC107785810, LOC107786455, LOC107786638, LOC107788965, LOC107791077, LOC107792403, LOC107793584, LOC107794361, LOC107796232, LOC107797624, LOC107798883, LOC107799761, LOC107803828, LOC107807436, LOC107812788, LOC107817684, LOC107819958, LOC107822173, LOC107823155, LOC107823189, LOC107826193, LOC107827856, LOC107831531, NtP4H2.1, NtP4H2.2, Nt3GT2, Nt3GT1, GA2ox1, sigA1, Nt-EXPA3, NtP4H1.2
Prolyl 4-hydroxylase alpha subunit, Fe(2+) 2OG dioxygenase domain, and Anthocyanin biosynthesis: LOC107759623, LOC107766012, LOC107768763, LOC107769382, LOC107769895, LOC107770127, LOC107777517, LOC107781220, LOC107784132, LOC107786455, LOC107786638, LOC107792403, LOC107793584, LOC107794361, LOC107797624, LOC107798883, LOC107803828, LOC107807436, LOC107812788, LOC107817684, LOC107823155, LOC107827856, LOC107831531, NtP4H2.1, NtP4H2.2, Nt3GT2, Nt3GT1, GA2ox1, sigA1, Nt-EXPA3, NtP4H1.2
Prolyl 4-hydroxylase alpha subunit, Fe(2+) 2OG dioxygenase domain, and Anthocyanin biosynthesis: LOC107766012, LOC107768763, LOC107769382, LOC107769895, LOC107770127, LOC107777517, LOC107781220, LOC107784132, LOC107786638, LOC107792403, LOC107793584, LOC107797624, LOC107798883, LOC107807436, LOC107812788, LOC107817684, LOC107823155, LOC107827856, LOC107831531, NtP4H2.1, NtP4H2.2, Nt3GT2, Nt3GT1, GA2ox1, sigA1, NtP4H1.2
Prolyl 4-hydroxylase alpha subunit, Fe(2+) 2OG dioxygenase domain, and Anthocyanin biosynthesis: LOC107766012, LOC107768763, LOC107769382, LOC107769895, LOC107770127, LOC107777517, LOC107781220, LOC107792403, LOC107793584, LOC107797624, LOC107798883, LOC107807436, LOC107812788, LOC107817684, LOC107823155, LOC107831531, NtP4H2.2, Nt3GT2, Nt3GT1, sigA1, NtP4H1.2
Prolyl 4-hydroxylase alpha subunit, Fe(2+) 2OG dioxygenase domain, and Anthocyanin biosynthesis: LOC107766012, LOC107769382, LOC107770127, LOC107777517, LOC107781220, LOC107792403, LOC107793584, LOC107807436, LOC107817684, LOC107823155, LOC107831531, NtP4H2.2, Nt3GT2, Nt3GT1, sigA1, NtP4H1.2
Anthocyanin biosynthesis, and ShKT domain: LOC107766012, LOC107793584, LOC107807436, LOC107831531, Nt3GT2, Nt3GT1
Mixed, incl. Proline iminopeptidase, and ShKT domain: LOC107769382, LOC107770127, LOC107777517, LOC107792403, LOC107817684, sigA1, NtP4H1.2
Mixed, incl. RNA methyltransferase, RsmD, and Prolyl 4-hydroxylase: LOC107759129, LOC107762701, LOC107765051, LOC107776471, LOC107776930, LOC107781577, LOC107785810, LOC107788965, LOC107791077, LOC107796232, LOC107799761, LOC107819958, LOC107822173, LOC107823189, LOC107826193
Mixed, incl. RNA methyltransferase, RsmD, and Protein spinster-like: LOC107765051, LOC107776930, LOC107781577, LOC107796232, LOC107819958, LOC107822173
Prolyl 4-hydroxylase, and TRAM/LAG1/CLN8 homology domain: LOC107762701, LOC107776471, LOC107785810, LOC107791077, LOC107826193
Mixed, incl. PAN-like domain, and MAP kinase kinase kinase activity: LOC107768880, LOC107772695, LOC107775997, LOC107797607, LOC107800028, LOC107810022
Mixed, incl. mRNA 3-UTR binding, and Positive regulation of mRNA processing: LOC107760899, LOC107761512, LOC107762486, LOC107764367, LOC107765388, LOC107767634, LOC107769283, LOC107769683, LOC107772593, LOC107772527, LOC107773500, LOC107774439, LOC107775859, LOC107777473, LOC107778994, LOC107779600, LOC107779718, LOC107780504, LOC107785345, LOC107786594, LOC107786633, LOC107787074, LOC107790472, LOC107795148, LOC107796876, LOC107798033, LOC107798967, LOC107799375, LOC107799327, LOC107799939, LOC107801083, LOC107803062, LOC107804656, LOC107804838, LOC107805206, LOC107806404, LOC107809589, LOC107810518, LOC107811096, LOC107811627, LOC107811974, LOC107812698, LOC107815238, LOC107817915, LOC107817979, LOC107818814, LOC107818946, LOC107819783, LOC107820517, LOC107821230, LOC107821702, LOC107823355, LOC107823997, LOC107824717, LOC107825054, LOC107825574, LOC107829667, LOC107831044, LOC107832776, GTBP2
Mixed, incl. mRNA 3-UTR binding, and Positive regulation of mRNA processing: LOC107760899, LOC107761512, LOC107762486, LOC107764367, LOC107765388, LOC107769283, LOC107769683, LOC107772593, LOC107772527, LOC107773500, LOC107774439, LOC107775859, LOC107779600, LOC107779718, LOC107780504, LOC107785345, LOC107786594, LOC107787074, LOC107790472, LOC107795148, LOC107796876, LOC107798033, LOC107798967, LOC107799375, LOC107799327, LOC107799939, LOC107801083, LOC107804838, LOC107805206, LOC107806404, LOC107810518, LOC107812698, LOC107815238, LOC107817915, LOC107817979, LOC107818946, LOC107819783, LOC107820517, LOC107821230, LOC107821702, LOC107823355, LOC107823997, LOC107824717, LOC107825054, LOC107825574, LOC107829667, LOC107831044, LOC107832776
Mixed, incl. Positive regulation of mRNA processing, and Viral nucleoprotein: LOC107760899, LOC107761512, LOC107764367, LOC107765388, LOC107769283, LOC107769683, LOC107772593, LOC107772527, LOC107773500, LOC107774439, LOC107775859, LOC107780504, LOC107786594, LOC107787074, LOC107790472, LOC107795148, LOC107796876, LOC107798967, LOC107799375, LOC107799939, LOC107804838, LOC107805206, LOC107810518, LOC107815238, LOC107817915, LOC107819783, LOC107820517, LOC107821230, LOC107821702, LOC107823355, LOC107824717, LOC107825574, LOC107832776
Mixed, incl. Positive regulation of mRNA processing, and Chloroplast mRNA modification: LOC107764367, LOC107765388, LOC107769683, LOC107772593, LOC107772527, LOC107773500, LOC107774439, LOC107775859, LOC107786594, LOC107787074, LOC107790472, LOC107795148, LOC107796876, LOC107799375, LOC107799939, LOC107804838, LOC107817915, LOC107819783, LOC107820517, LOC107821230, LOC107821702, LOC107823355, LOC107824717, LOC107825574, LOC107832776
Mixed, incl. Chloroplast mRNA modification, and MORF/ORRM1/DAG-like: LOC107764367, LOC107765388, LOC107769683, LOC107772593, LOC107772527, LOC107773500, LOC107774439, LOC107786594, LOC107787074, LOC107795148, LOC107799939, LOC107804838, LOC107820517, LOC107821230, LOC107821702, LOC107823355, LOC107824717, LOC107825574, LOC107832776
Mixed, incl. Chloroplast mRNA modification, and MORF/ORRM1/DAG-like: LOC107772593, LOC107772527, LOC107820517, LOC107821702, LOC107823355, LOC107824717, LOC107825574, LOC107832776
Mixed, incl. Ras GTPase-activating protein-binding protein, and Positive regulation of mRNA processing: LOC107764367, LOC107765388, LOC107769683, LOC107774439, LOC107786594, LOC107804838, LOC107821230
Transmembrane reductase CYB561D1/2, and Germin: LOC107760268, LOC107776614, LOC107777074, LOC107801667, LOC107805202, LOC107808058, LOC107810435, LOC107830588
LIM domain, and Class I myosin tail homology domain: LOC107763633, LOC107784827, LOC107790370, LOC107794366, LOC107802527, LOC107806812, LOC107814489, LOC107815024, LOC107818156, LOC107818347, LOC107819250, LOC107821907, LOC107823343, LOC107823806, LOC107825250, LOC107825296, LOC107825851, LOC107768724
Gelsolin homology domain, and Hormone activity: LOC107790370, LOC107802527, LOC107806812, LOC107818156, LOC107825296
Class I myosin tail homology domain, and LIM domain: LOC107814489, LOC107818347, LOC107819250, LOC107823343, LOC107825851
Proton-dependent oligopeptide transporter family, and Coenzyme F420 binding: LOC107760047, LOC107760674, LOC107760526, LOC107760750, LOC107762782, LOC107763750, LOC107768465, LOC107768467, LOC107769692, LOC107770138, LOC107771027, LOC107773431, LOC107774240, LOC107774381, LOC107775119, LOC107775120, LOC107777833, LOC107778270, LOC107778352, LOC107780014, LOC107783002, LOC107782972, LOC107783008, LOC107783506, LOC107785651, LOC107785838, LOC107789301, LOC107791669, LOC107796884, LOC107802469, LOC107803703, LOC107803704, LOC107804001, LOC107807911, LOC107809186, LOC107809498, LOC107810895, LOC107813498, LOC107816334, LOC107817320, LOC107819541, LOC107820901, LOC107821184, LOC107822150, LOC107822891, LOC107823056, LOC107826894
Mixed, incl. Coenzyme F420 binding, and Protein of unknown function DUF212: LOC107760047, LOC107763750, LOC107768465, LOC107773431, LOC107774381, LOC107775119, LOC107778270, LOC107780014, LOC107782972, LOC107783008, LOC107783506, LOC107785651, LOC107785838, LOC107803703, LOC107807911, LOC107810895, LOC107813498, LOC107816334, LOC107819541, LOC107820901, LOC107821184, LOC107822150, LOC107822891, LOC107823056, LOC107826894
Mixed, incl. Coenzyme F420 binding, and Protein of unknown function DUF212: LOC107760047, LOC107768465, LOC107773431, LOC107774381, LOC107778270, LOC107780014, LOC107782972, LOC107783008, LOC107783506, LOC107785651, LOC107807911, LOC107810895, LOC107813498, LOC107819541, LOC107820901, LOC107821184, LOC107822150, LOC107822891, LOC107826894
Mixed, incl. Coenzyme F420 binding, and Epimerase family protein SDR39U1: LOC107760047, LOC107773431, LOC107774381, LOC107780014, LOC107782972, LOC107783008, LOC107785651, LOC107807911, LOC107810895, LOC107819541, LOC107826894
Epimerase family protein SDR39U1, and Protein of unknown function DUF212: LOC107774381, LOC107780014, LOC107782972, LOC107785651, LOC107807911, LOC107826894
POT family: LOC107768465, LOC107778270, LOC107783506, LOC107820901, LOC107821184, LOC107822891
Proton-dependent oligopeptide transporter family: LOC107760674, LOC107760526, LOC107760750, LOC107762782, LOC107768467, LOC107769692, LOC107770138, LOC107771027, LOC107774240, LOC107775120, LOC107777833, LOC107778352, LOC107783002, LOC107789301, LOC107791669, LOC107796884, LOC107802469, LOC107803704, LOC107804001, LOC107809186, LOC107809498, LOC107817320
POT family: LOC107760674, LOC107760526, LOC107760750, LOC107762782, LOC107774240, LOC107775120, LOC107791669, LOC107796884, LOC107803704, LOC107804001, LOC107809186, LOC107809498
POT family: LOC107760526, LOC107762782, LOC107791669, LOC107796884, LOC107803704, LOC107804001
Nitrate transmembrane transport, and Proton-dependent oligopeptide transporter family: LOC107768467, LOC107769692, LOC107771027, LOC107778352, LOC107789301, LOC107802469
POT family: LOC107760867, LOC107762993, LOC107767243, LOC107769276, LOC107772600, LOC107772644, LOC107773714, LOC107787632, LOC107789607, LOC107799729, LOC107800678, LOC107801690, LOC107804874, LOC107808722, LOC107812971, LOC107826552, LOC107827007, LOC107829946
POT family: LOC107760867, LOC107762993, LOC107769276, LOC107800678, LOC107804874, LOC107829946
POT family: LOC107772600, LOC107772644, LOC107773714, LOC107799729, LOC107827007
Phloem loading, and Proton-dependent oligopeptide transporter family: LOC107765139, LOC107765798, LOC107786273, LOC107805189, LOC107818953
Nitrate transporter, and POT family: LOC107775062, LOC107783447, LOC107790619, LOC107808057, LOC107825213
mRNA 3-UTR binding, and Positive regulation of mRNA processing: LOC107762486, LOC107779600, LOC107779718, LOC107785345, LOC107798033, LOC107799327, LOC107801083, LOC107806404, LOC107812698, LOC107817979, LOC107818946, LOC107823997, LOC107825054, LOC107829667, LOC107831044
